A KEGG organism pathway
Organism: Lysinibacillus sphaericus (Prokaryotes > Bacteria > Bacilli > Lysinibacillus)
Genes are placed on KEGG's reference pathway by orthology. The organism may not use every step.

Interactions and regulation (reference wiring, genes placed by orthology)
Key: -> activation, -| inhibition, => induced expression, =| repressed expression, --- binding, -+- dissociation, ..> indirect effect, -/- lost interaction, ... state change.
agrC -> Bsph_4005 [agrA] (phosphorylation)
Bsph_4005 [agrA] => Bsph_4005 [agrA]; agrC; Bsph_4008 [agrB]
luxS is linked to R-THMF (relation type not given)
Bsph_4008 [agrB] is linked to agrC via GBAP
Bsph_3568 [comX]/Bsph_4357 [comX]/Bsph_4548 [comX] is linked to comP via ComX pheromone
comP -> comA/Bsph_4546 [comA] (phosphorylation)
Bsph_0981 [spo0F] -> Bsph_3503 [spo0A] (phosphorylation)
Bsph_3947 [spo0B] -> Bsph_3503 [spo0A] (phosphorylation)

Genes
luxS (Bsph_1699): S-ribosylhomocysteine lyase [K07173; EC 4.4.1.21]
trpE (Bsph_3628): anthranilate synthase component I [K01657; EC 4.1.3.27]
Bsph_3627: Anthranilate synthase component II [K01658; EC 4.1.3.27]
kdpE (Bsph_3683): KDP operon transcriptional regulatory protein [K07667]
Bsph_1644: putative periplasmic solute-bindingprotein [K02055]
Bsph_1647: ABC transporter permease protein [K02053]
Bsph_1646: ABC transporter permease protein [K02054]
potA (Bsph_1648): Spermidine/putrescine import ATP-binding protein [K02052]
Bsph_4670: branched chain amino acid ABC transporter (substrate-binding protein) [K01999]
braD (Bsph_4669): High-affinity branched-chain amino acid transport system permease protein [K01997]
braE (Bsph_4668): High-affinity branched-chain amino acid transport system permease protein [K01998]
livG (Bsph_4667): High-affinity branched-chain amino acid transport ATP-binding protein livG (LIV-I protein G) [K01995]
braG (Bsph_4666): High-affinity branched-chain amino acid transport ATP-binding protein [K01996]
Bsph_3377: conserved hypothetical protein [K13075; EC 3.1.1.81]
Bsph_0274: long-chain fatty-acid-CoA ligase [K01897; EC 6.2.1.3]
Bsph_0428: long-chain fatty-acid-CoA ligase [K01897; EC 6.2.1.3]
Bsph_4064: Long-chain-fatty-acid--CoA ligase [K01897; EC 6.2.1.3]
Bsph_1750: GTP cyclohydrolase II [K01497; EC 3.5.4.25]
ribD (Bsph_1751): Riboflavin biosynthesis protein ribD [K11752; EC 3.5.4.26, 1.1.1.193]
Bsph_4008: Putative agrB-like protein [K07813]
agrC (Bsph_4006): accessory gene regulator protein C [K07706; EC 2.7.13.3]
Bsph_4005: Accessory gene regulator protein A [K07707]
Bsph_4094: sphaericolysin [K11031]
dppE (Bsph_0117): Dipeptide-binding protein dppE precursor [K15580]
oppA (Bsph_1480): Oligopeptide-binding protein oppA precursor [K15580]
aliB (Bsph_2282): Oligopeptide-binding protein aliB precursor [K15580]
Bsph_0122: oligopeptide ABC transporter (permease) [K15581]
oppB (Bsph_1479): Oligopeptide transport system permease protein [K15581]
amiC (Bsph_2283): Oligopeptide transport system permease protein [K15581]
dppC (Bsph_0121): Dipeptide transport system permease protein [K15582]
oppC (Bsph_1478): Oligopeptide transport system permease protein [K15582]
amiD (Bsph_2284): Oligopeptide transport system permease protein [K15582]
Bsph_0120: ABC transporter, ATP-binding protein [K10823, K15583]
oppD (Bsph_1477): oligopeptide ABC transporter [K15583]
amiE (Bsph_2285): Oligopeptide transport ATP-binding protein [K15583]
oppF (Bsph_1476): Oligopeptide transport ATP-binding protein [K10823]
amiF (Bsph_2286): Oligopeptide transport ATP-binding protein [K10823]
Bsph_0318: putative oligopeptide ABC transporter (binding protein) [K02035]
Bsph_1244: RGD-containing lipoprotein [K02035]
oppA (Bsph_1475): Oligopeptide-binding protein oppA precursor [K02035]
Bsph_2123: oligopeptide ABC transporter (oligopeptide-binding protein) [K02035]
Bsph_2219: dipeptide-binding protein [K02035]
Bsph_2706: Protein XP55 precursor [K02035]
yliB (Bsph_4232): Putative binding protein yliB precursor [K02035]
Bsph_4264: oligopeptide ABC transporter substrate-binding protein [K02035]
Bsph_0319: putative oligopeptide ABC transporter (permease) [K02033]
Bsph_1246: oligopeptide ABC transporter permease protein [K02033]
oppB (Bsph_1473): Oligopeptide transport system permease protein [K02033]
yliC (Bsph_2124): Inner membrane ABC transporter permease protein [K02033]
Bsph_2220: permease protein of oligopeptide ABC transporter [K02033]
appB (Bsph_2707): Oligopeptide transport system permease protein [K02033]
dppB (Bsph_4234): Dipeptide transport system permease protein [K02033]
Bsph_4263: Probable peptide ABC transporter permease protein y4tP [K02033]
Bsph_0320: dipeptide ABC transporter (permease) [K02034]
yliD (Bsph_1245): Hypothetical ABC transporter permease protein [K02034]
oppC (Bsph_1474): Oligopeptide transport system permease protein [K02034]
Bsph_2125: binding-protein-dependent transport systems inner membrane component [K02034]
Bsph_2221: peptide ABC transporter, permease protein [K02034]
appC (Bsph_2708): Oligopeptide transport system permease protein [K02034]
oppB (Bsph_4233): oligopeptide ABC transporter, permease [K02034]
dppC (Bsph_4262): Dipeptide transport system permease protein [K02034]
Bsph_0316: oligopeptide ABC transporter ATP-binding protein [K02031]
yliA (Bsph_1247): Hypothetical ABC transporter ATP-binding protein [K02031]
oppD (Bsph_1471): Oligopeptide transport ATP-binding protein [K02031]
Bsph_2120: oligopeptide transport system ATP-binding protein [K02031]
Bsph_2216: oligopeptide ABC transporter ATP-binding protein [K02031]
Bsph_2709: oligopeptide ABC transporter ATP-binding protein [K02031]
appD (Bsph_4235): Oligopeptide transport ATP-binding protein [K02031]
oppD (Bsph_4261): Oligopeptide transport ATP-binding protein [K02031]
Bsph_0317: oligopeptide ABC transporter ATP-binding protein [K02032]
oppF (Bsph_1472): Oligopeptide transport ATP-binding protein [K02032]
Bsph_2121: oligopeptide ABC transporter ATP-binding protein [K02032]
Bsph_2217: oligopeptide ABC transporter ATP-binding protein [K02032]
nikE (Bsph_2710): Nickel import ATP-binding protein [K02032]
Bsph_4236: oligopeptide transport system ATP-binding protein [K02032]
appF (Bsph_4260): Oligopeptide transport ATP-binding protein [K02032]
oxaA (Bsph_0959): Membrane protein oxaA 2 precursor [K03217]
oxaA (Bsph_4322): Membrane protein oxaA precursor [K03217]
oxaA (Bsph_4783): Membrane protein oxaA 1 precursor [K03217]
Bsph_3453: Subtilisin BPN' precursor [K14645; EC 3.4.21.-]
Bsph_3568: hypothetical protein [K02253]
Bsph_4357: hypothetical protein [K02253]
Bsph_4548: hypothetical protein [K02253]
comQ (Bsph_4358): transcriptional regulator of comG and srfA [K02251]
comQ (Bsph_4549): Competence regulatory protein [K02251]
comP (Bsph_2690): sensor protein ComP [K07680; EC 2.7.13.3]
comP (Bsph_3567): sensor protein ComP [K07680; EC 2.7.13.3]
comP (Bsph_4356): sensor protein comP [K07680; EC 2.7.13.3]
comP (Bsph_4547): Sensor protein [K07680; EC 2.7.13.3]
comA (Bsph_2689): two-component response regulator. potential cognate sensor kinase is comP [K07691]
comA (Bsph_4355): two-component response regulator [K07691]
Bsph_4546: Competence protein A [K07691]
comK (Bsph_1178): competence transcription factor (CTF) [K02250]
Bsph_1180: transcription regulator [K02250]
secD (Bsph_3925): Protein-export membrane protein [K12257]
Bsph_4637: transcription antitermination protein NusG [K03073]
secG (Bsph_0478): preprotein translocase SecG subunit [K03075]
Bsph_4594: Preprotein translocase subunit secY [K03076]
Bsph_3932: UPF0092 membrane protein [K03210]
secA (Bsph_1138): preprotein translocase, SecA subunit [K03070; EC 7.4.2.8]
Bsph_1177: Preprotein translocase subunit secA [K03070; EC 7.4.2.8]
ftsY (Bsph_1524): Cell division protein ftsY-like protein [K03110]
Bsph_1526: signal recognition particle-like (SRP) component [K03106; EC 3.6.5.4]
degU (Bsph_1143): Transcriptional regulatory protein degU (Protease production enhancer protein) [K07692]
Bsph_0981: Sporulation initiation phosphotransferase F [K02490]
Bsph_3947: Sporulation initiation phosphotransferase B [K06375; EC 2.7.-.-]
Bsph_3503: Stage 0 sporulation protein A [K07699]
Bsph_0342: Transcriptional activator nprA [K20480]

This pathway is Quorum sensing - Lysinibacillus sphaericus.
KEGG pathway lsp02024
Class: Cellular Processes > Cellular community - prokaryotes
